L-tryptophan biosynthesis in Candidatus Nitrosocosmicus franklandianus

Class: Amino-acid biosynthesis. Proteins placed by automatic annotation (unreviewed entries).

Sub-pathway: L-tryptophan from chorismate
Step 1 of 5: anthranilate synthase (EC 4.1.3.27). Genes: trpE (NFRAN_3149, A0A484IF55)
  chorismate + L-glutamine = anthranilate + pyruvate + L-glutamate + H(+) [RHEA:21732]
Step 2 of 5: anthranilate phosphoribosyltransferase (EC 2.4.2.18). Genes: trpD (NFRAN_0731, A0A484I8J5)
  N-(5-phospho-beta-D-ribosyl)anthranilate + diphosphate = 5-phospho-alpha-D-ribose 1-diphosphate + anthranilate [RHEA:11768]
Step 4 of 5: indole-3-glycerol-phosphate synthase (EC 4.1.1.48). Genes: trpC (NFRAN_0014, A0A484I9G2)
  1-(2-carboxyphenylamino)-1-deoxy-D-ribulose 5-phosphate + H(+) = (1S,2R)-1-C-(indol-3-yl)glycerol 3-phosphate + CO2 + H2O [RHEA:23476]
Step 5 of 5: tryptophan synthase (EC 4.2.1.20). Genes: trpB (NFRAN_0013, A0A484I3I7), trpA (NFRAN_0012, A0A484I3W5)
  (1S,2R)-1-C-(indol-3-yl)glycerol 3-phosphate + L-serine = D-glyceraldehyde 3-phosphate + L-tryptophan + H2O [RHEA:10532]
